Zpz_sc02914.1.g00050.1.am.mkhc targets (part 3 of 3)
Zoysia pacifica, PlantRegMap

Genes with the motif in their promoter, continued:
Zpz_sc01879.1.g00110.1.am.mk Zpz_sc01884.1.g00120.1.am.mk Zpz_sc01884.1.g00130.1.sm.mk Zpz_sc01887.1.g00100.1.am.mk Zpz_sc01888.1.g00130.1.am.mk Zpz_sc01890.1.g00070.1.am.mk Zpz_sc01893.1.g00070.1.am.mk Zpz_sc01893.1.g00080.1.am.mk Zpz_sc01899.1.g00060.1.sm.mk Zpz_sc01908.1.g00060.1.am.mk Zpz_sc01912.1.g00050.1.sm.mkhc Zpz_sc01913.1.g00050.1.sm.mk Zpz_sc01914.1.g00030.1.sm.mkhc Zpz_sc01915.1.g00070.1.am.mk Zpz_sc01917.1.g00010.1.sm.mk Zpz_sc01920.1.g00010.1.am.mk Zpz_sc01920.1.g00020.1.am.mk Zpz_sc01920.1.g00060.1.am.mk Zpz_sc01924.1.g00070.1.am.mk Zpz_sc01927.1.g00080.1.am.mkhc Zpz_sc01930.1.g00200.1.am.mk Zpz_sc01933.1.g00010.1.am.mk Zpz_sc01933.1.g00080.1.sm.mk Zpz_sc01936.1.g00060.1.am.mk Zpz_sc01941.1.g00150.1.sm.mkhc
Zpz_sc01942.1.g00150.1.am.mk Zpz_sc01944.1.g00060.1.sm.mk Zpz_sc01946.1.g00040.1.sm.mkhc Zpz_sc01946.1.g00090.1.sm.mkhc Zpz_sc01947.1.g00010.1.am.mk Zpz_sc01952.1.g00120.1.am.mk Zpz_sc01954.1.g00040.1.am.mk Zpz_sc01955.1.g00130.1.sm.mkhc Zpz_sc01962.1.g00040.1.sm.mk Zpz_sc01965.1.g00030.1.sm.mkhc Zpz_sc01975.1.g00010.1.am.mk Zpz_sc01976.1.g00030.1.am.mkhc Zpz_sc01978.1.g00010.1.am.mk Zpz_sc01980.1.g00020.1.am.mk Zpz_sc01980.1.g00030.1.sm.mk Zpz_sc01989.1.g00070.1.am.mk Zpz_sc01990.1.g00070.1.am.mkhc Zpz_sc01993.1.g00040.1.sm.mk Zpz_sc01995.1.g00050.1.am.mk Zpz_sc02003.1.g00140.1.sm.mk Zpz_sc02010.1.g00090.1.am.mk Zpz_sc02016.1.g00100.1.am.mk Zpz_sc02016.1.g00160.1.am.mk Zpz_sc02019.1.g00050.1.sm.mk Zpz_sc02020.1.g00060.1.sm.mk
Zpz_sc02021.1.g00010.1.am.mk Zpz_sc02024.1.g00020.1.am.mk Zpz_sc02028.1.g00020.1.am.mk Zpz_sc02028.1.g00100.1.sm.mkhc Zpz_sc02030.1.g00080.1.am.mk Zpz_sc02033.1.g00050.1.sm.mk Zpz_sc02036.1.g00010.1.am.mk Zpz_sc02036.1.g00020.1.sm.mk Zpz_sc02045.1.g00050.1.sm.mk Zpz_sc02048.1.g00030.1.am.mk Zpz_sc02057.1.g00010.1.sm.mkhc Zpz_sc02060.1.g00070.1.am.mk Zpz_sc02060.1.g00080.1.sm.mk Zpz_sc02060.1.g00140.1.am.mk Zpz_sc02063.1.g00050.1.am.mk Zpz_sc02063.1.g00060.1.am.mk Zpz_sc02066.1.g00040.1.am.mk Zpz_sc02075.1.g00170.1.sm.mkhc Zpz_sc02075.1.g00180.1.sm.mk Zpz_sc02082.1.g00040.1.sm.mk Zpz_sc02082.1.g00080.1.am.mk Zpz_sc02083.1.g00050.1.sm.mk Zpz_sc02084.1.g00040.1.sm.mkhc Zpz_sc02088.1.g00090.1.es.mkhc Zpz_sc02089.1.g00040.1.am.mk
Zpz_sc02090.1.g00030.1.sm.mkhc Zpz_sc02090.1.g00040.1.sm.mkhc Zpz_sc02093.1.g00060.1.sm.mk Zpz_sc02095.1.g00170.1.sm.mk Zpz_sc02105.1.g00010.1.am.mk Zpz_sc02106.1.g00050.1.am.mk Zpz_sc02112.1.g00150.1.sm.mkhc Zpz_sc02113.1.g00060.1.am.mk Zpz_sc02114.1.g00040.1.am.mk Zpz_sc02114.1.g00070.1.am.mk Zpz_sc02115.1.g00060.1.sm.mk Zpz_sc02117.1.g00020.1.sm.mkhc Zpz_sc02117.1.g00040.1.am.mk Zpz_sc02121.1.g00110.1.sm.mk Zpz_sc02122.1.g00010.1.am.mk Zpz_sc02132.1.g00030.1.am.mk Zpz_sc02132.1.g00060.1.sm.mkhc Zpz_sc02138.1.g00060.1.sm.mkhc Zpz_sc02144.1.g00050.1.am.mk Zpz_sc02144.1.g00070.1.sm.mk Zpz_sc02148.1.g00100.1.sm.mkhc Zpz_sc02157.1.g00050.1.am.mk Zpz_sc02162.1.g00090.1.sm.mk Zpz_sc02165.1.g00090.1.sm.mk Zpz_sc02172.1.g00010.1.am.mk
Zpz_sc02173.1.g00010.1.am.mk Zpz_sc02173.1.g00160.1.am.mk Zpz_sc02181.1.g00080.1.am.mk Zpz_sc02183.1.g00120.1.sm.mk Zpz_sc02186.1.g00020.1.am.mk Zpz_sc02201.1.g00060.1.am.mk Zpz_sc02202.1.g00080.1.am.mk Zpz_sc02202.1.g00100.1.am.mk Zpz_sc02215.1.g00030.1.am.mk Zpz_sc02222.1.g00060.1.sm.mkhc Zpz_sc02225.1.g00010.1.am.mk Zpz_sc02227.1.g00040.1.sm.mk Zpz_sc02232.1.g00130.1.am.mk Zpz_sc02234.1.g00040.1.am.mkhc Zpz_sc02235.1.g00100.1.sm.mk Zpz_sc02238.1.g00100.1.am.mk Zpz_sc02239.1.g00090.1.am.mk Zpz_sc02246.1.g00060.1.sm.mk Zpz_sc02250.1.g00090.1.am.mk Zpz_sc02253.1.g00030.1.am.mk Zpz_sc02264.1.g00040.1.sm.mkhc Zpz_sc02271.1.g00020.1.sm.mk Zpz_sc02271.1.g00050.1.sm.mk Zpz_sc02272.1.g00080.1.am.mk Zpz_sc02277.1.g00070.1.sm.mkhc
Zpz_sc02282.1.g00030.1.sm.mk Zpz_sc02285.1.g00090.1.am.mk Zpz_sc02287.1.g00070.1.sm.mk Zpz_sc02290.1.g00020.1.sm.mkhc Zpz_sc02291.1.g00020.1.sm.mkhc Zpz_sc02291.1.g00040.1.sm.mkhc Zpz_sc02294.1.g00020.1.am.mk Zpz_sc02296.1.g00020.1.am.mk Zpz_sc02296.1.g00030.1.am.mk Zpz_sc02306.1.g00020.1.am.mk Zpz_sc02306.1.g00090.1.sm.mk Zpz_sc02309.1.g00050.1.sm.mkhc Zpz_sc02309.1.g00080.1.sm.mkhc Zpz_sc02312.1.g00100.1.am.mk Zpz_sc02317.1.g00190.1.am.mk Zpz_sc02323.1.g00050.1.am.mk Zpz_sc02326.1.g00040.1.sm.mkhc Zpz_sc02326.1.g00050.1.am.mk Zpz_sc02333.1.g00070.1.sm.mk Zpz_sc02333.1.g00110.1.am.mkhc Zpz_sc02333.1.g00120.1.am.mk Zpz_sc02337.1.g00060.1.am.mk Zpz_sc02340.1.g00050.1.am.mk Zpz_sc02340.1.g00080.1.am.mkhc Zpz_sc02346.1.g00060.1.am.mkhc
Zpz_sc02349.1.g00010.1.am.mk Zpz_sc02356.1.g00040.1.am.mk Zpz_sc02357.1.g00010.1.am.mk Zpz_sc02357.1.g00030.1.sm.mk Zpz_sc02362.1.g00110.1.am.mk Zpz_sc02368.1.g00130.1.am.mk Zpz_sc02370.1.g00030.1.am.mk Zpz_sc02371.1.g00120.1.sm.mkhc Zpz_sc02374.1.g00040.1.am.mk Zpz_sc02377.1.g00090.1.am.mk Zpz_sc02380.1.g00040.1.am.mk Zpz_sc02384.1.g00030.1.am.mk Zpz_sc02384.1.g00040.1.am.mk Zpz_sc02393.1.g00080.1.am.mk Zpz_sc02393.1.g00110.1.sm.mkhc Zpz_sc02395.1.g00110.1.am.mk Zpz_sc02395.1.g00130.1.sm.mk Zpz_sc02398.1.g00070.1.am.mk Zpz_sc02400.1.g00040.1.am.mk Zpz_sc02406.1.g00010.1.am.mk Zpz_sc02411.1.g00010.1.am.mk Zpz_sc02413.1.g00050.1.am.mk Zpz_sc02413.1.g00080.1.am.mk Zpz_sc02413.1.g00090.1.sm.mk Zpz_sc02421.1.g00010.1.am.mk
Zpz_sc02424.1.g00060.1.am.mk Zpz_sc02427.1.g00030.1.sm.mkhc Zpz_sc02429.1.g00080.1.am.mk Zpz_sc02431.1.g00130.1.am.mk Zpz_sc02442.1.g00130.1.am.mk Zpz_sc02446.1.g00140.1.am.mk Zpz_sc02450.1.g00030.1.am.mk Zpz_sc02456.1.g00070.1.am.mk Zpz_sc02467.1.g00010.1.sm.mkhc Zpz_sc02469.1.g00020.1.am.mkhc Zpz_sc02470.1.g00090.1.sm.mk Zpz_sc02475.1.g00010.1.am.mk Zpz_sc02481.1.g00120.1.sm.mk Zpz_sc02482.1.g00020.1.es.mkhc Zpz_sc02487.1.g00050.1.am.mk Zpz_sc02487.1.g00110.1.sm.mkhc Zpz_sc02489.1.g00040.1.am.mk Zpz_sc02491.1.g00040.1.sm.mkhc Zpz_sc02501.1.g00040.1.am.mk Zpz_sc02505.1.g00070.1.am.mk Zpz_sc02513.1.g00050.1.sm.mk Zpz_sc02518.1.g00010.1.am.mkhc Zpz_sc02518.1.g00020.1.sm.mkhc Zpz_sc02520.1.g00040.1.am.mk Zpz_sc02524.1.g00050.1.am.mk
Zpz_sc02525.1.g00070.1.am.mk Zpz_sc02532.1.g00020.1.am.mk Zpz_sc02537.1.g00050.1.am.mk Zpz_sc02537.1.g00120.1.sm.mkhc Zpz_sc02550.1.g00060.1.am.mk Zpz_sc02551.1.g00020.1.am.mk Zpz_sc02553.1.g00010.1.sm.mkhc Zpz_sc02553.1.g00030.1.am.mk Zpz_sc02555.1.g00030.1.am.mk Zpz_sc02556.1.g00100.1.am.mk Zpz_sc02565.1.g00020.1.sm.mk Zpz_sc02572.1.g00030.1.am.mk Zpz_sc02579.1.g00040.1.am.mk Zpz_sc02598.1.g00070.1.am.mk Zpz_sc02608.1.g00060.1.sm.mkhc Zpz_sc02619.1.g00080.1.am.mk Zpz_sc02643.1.g00090.1.am.mk Zpz_sc02644.1.g00060.1.am.mk Zpz_sc02649.1.g00040.1.am.mk Zpz_sc02650.1.g00010.1.am.mk Zpz_sc02650.1.g00030.1.sm.mkhc Zpz_sc02661.1.g00010.1.am.mk Zpz_sc02663.1.g00040.1.am.mk Zpz_sc02671.1.g00050.1.am.mk Zpz_sc02682.1.g00010.1.sm.mk
Zpz_sc02688.1.g00030.1.sm.mk Zpz_sc02689.1.g00010.1.am.mk Zpz_sc02690.1.g00090.1.am.mk Zpz_sc02692.1.g00070.1.sm.mk Zpz_sc02692.1.g00090.1.am.mk Zpz_sc02694.1.g00030.1.sm.mkhc Zpz_sc02695.1.g00050.1.sm.mkhc Zpz_sc02699.1.g00030.1.sm.mkhc Zpz_sc02709.1.g00060.1.am.mk Zpz_sc02710.1.g00040.1.am.mk Zpz_sc02716.1.g00050.1.am.mk Zpz_sc02725.1.g00070.1.sm.mkhc Zpz_sc02730.1.g00080.1.sm.mk Zpz_sc02741.1.g00010.1.am.mk Zpz_sc02758.1.g00010.1.am.mk Zpz_sc02764.1.g00010.1.am.mk Zpz_sc02764.1.g00020.1.am.mk Zpz_sc02768.1.g00020.1.am.mkhc Zpz_sc02768.1.g00030.1.am.mk Zpz_sc02769.1.g00050.1.es.mkhc Zpz_sc02773.1.g00010.1.sm.mk Zpz_sc02778.1.g00080.1.sm.mk Zpz_sc02785.1.g00010.1.am.mk Zpz_sc02785.1.g00050.1.sm.mk Zpz_sc02786.1.g00040.1.sm.mk
Zpz_sc02817.1.g00030.1.am.mk Zpz_sc02817.1.g00040.1.am.mkhc Zpz_sc02822.1.g00030.1.sm.mk Zpz_sc02824.1.g00050.1.am.mk Zpz_sc02830.1.g00020.1.sm.mkhc Zpz_sc02830.1.g00060.1.am.mk Zpz_sc02833.1.g00040.1.am.mk Zpz_sc02837.1.g00040.1.sm.mkhc Zpz_sc02839.1.g00040.1.am.mk Zpz_sc02841.1.g00060.1.am.mk Zpz_sc02843.1.g00060.1.am.mk Zpz_sc02857.1.g00040.1.sm.mk Zpz_sc02864.1.g00030.1.sm.mk Zpz_sc02874.1.g00060.1.sm.mkhc Zpz_sc02890.1.g00010.1.am.mk Zpz_sc02892.1.g00020.1.am.mk Zpz_sc02914.1.g00050.1.am.mkhc Zpz_sc02915.1.g00030.1.sm.mk Zpz_sc02918.1.g00040.1.am.mk Zpz_sc02921.1.g00020.1.am.mk Zpz_sc02926.1.g00010.1.am.mk Zpz_sc02934.1.g00020.1.am.mk Zpz_sc02937.1.g00090.1.sm.mkhc Zpz_sc02946.1.g00060.1.am.mk Zpz_sc02950.1.g00010.1.am.mk
Zpz_sc02951.1.g00030.1.sm.mk Zpz_sc02954.1.g00070.1.am.mk Zpz_sc02968.1.g00050.1.sm.mkhc Zpz_sc02973.1.g00040.1.am.mk Zpz_sc02979.1.g00030.1.am.mk Zpz_sc02981.1.g00010.1.am.mk Zpz_sc02982.1.g00040.1.am.mk Zpz_sc02988.1.g00030.1.am.mk Zpz_sc02996.1.g00030.1.am.mk Zpz_sc02998.1.g00010.1.sm.mk Zpz_sc02999.1.g00030.1.am.mk Zpz_sc03000.1.g00040.1.am.mk Zpz_sc03006.1.g00010.1.am.mk Zpz_sc03013.1.g00040.1.sm.mkhc Zpz_sc03013.1.g00080.1.am.mk Zpz_sc03021.1.g00020.1.am.mkhc Zpz_sc03028.1.g00060.1.am.mk Zpz_sc03028.1.g00090.1.sm.mkhc Zpz_sc03032.1.g00090.1.sm.mk Zpz_sc03033.1.g00020.1.sm.mk Zpz_sc03052.1.g00090.1.es.mkhc Zpz_sc03066.1.g00040.1.sm.mkhc Zpz_sc03073.1.g00030.1.am.mk Zpz_sc03074.1.g00020.1.sm.mkhc Zpz_sc03074.1.g00070.1.sm.mkhc
Zpz_sc03077.1.g00030.1.am.mk Zpz_sc03088.1.g00030.1.am.mk Zpz_sc03090.1.g00020.1.sm.mkhc Zpz_sc03103.1.g00040.1.am.mk Zpz_sc03116.1.g00050.1.am.mk Zpz_sc03118.1.g00040.1.sm.mkhc Zpz_sc03130.1.g00020.1.am.mk Zpz_sc03130.1.g00090.1.am.mk Zpz_sc03136.1.g00130.1.am.mk Zpz_sc03138.1.g00010.1.sm.mkhc Zpz_sc03140.1.g00050.1.am.mk Zpz_sc03146.1.g00010.1.am.mk Zpz_sc03170.1.g00060.1.am.mk Zpz_sc03178.1.g00020.1.am.mk Zpz_sc03201.1.g00030.1.am.mk Zpz_sc03203.1.g00020.1.am.mk Zpz_sc03206.1.g00010.1.am.mkhc Zpz_sc03208.1.g00030.1.am.mk Zpz_sc03211.1.g00020.1.sm.mkhc Zpz_sc03212.1.g00030.1.am.mk Zpz_sc03213.1.g00050.1.am.mk Zpz_sc03216.1.g00060.1.am.mk Zpz_sc03221.1.g00020.1.sm.mkhc Zpz_sc03221.1.g00070.1.am.mk Zpz_sc03222.1.g00050.1.sm.mkhc
Zpz_sc03236.1.g00070.1.am.mk Zpz_sc03263.1.g00050.1.am.mk Zpz_sc03267.1.g00040.1.am.mk Zpz_sc03271.1.g00040.1.am.mk Zpz_sc03280.1.g00050.1.am.mk Zpz_sc03290.1.g00020.1.am.mkhc Zpz_sc03290.1.g00030.1.sm.mkhc Zpz_sc03291.1.g00030.1.am.mk Zpz_sc03291.1.g00040.1.am.mk Zpz_sc03292.1.g00020.1.am.mk Zpz_sc03293.1.g00010.1.am.mk Zpz_sc03319.1.g00100.1.am.mk Zpz_sc03320.1.g00040.1.am.mk Zpz_sc03328.1.g00050.1.sm.mk Zpz_sc03333.1.g00020.1.am.mk Zpz_sc03335.1.g00050.1.sm.mk Zpz_sc03337.1.g00060.1.sm.mkhc Zpz_sc03338.1.g00010.1.am.mk Zpz_sc03347.1.g00040.1.am.mk Zpz_sc03358.1.g00030.1.am.mk Zpz_sc03370.1.g00010.1.am.mk Zpz_sc03375.1.g00020.1.sm.mk Zpz_sc03380.1.g00050.1.am.mk Zpz_sc03381.1.g00020.1.sm.mk Zpz_sc03383.1.g00100.1.am.mk
Zpz_sc03385.1.g00050.1.am.mk Zpz_sc03388.1.g00080.1.am.mk Zpz_sc03410.1.g00030.1.am.mk Zpz_sc03415.1.g00020.1.sm.mkhc Zpz_sc03415.1.g00030.1.sm.mk Zpz_sc03416.1.g00100.1.sm.mkhc Zpz_sc03438.1.g00050.1.am.mk Zpz_sc03440.1.g00040.1.am.mk Zpz_sc03445.1.g00010.1.am.mk Zpz_sc03449.1.g00040.1.am.mk Zpz_sc03449.1.g00050.1.sm.mkhc Zpz_sc03451.1.g00040.1.am.mk Zpz_sc03453.1.g00020.1.sm.mkhc Zpz_sc03459.1.g00010.1.sm.mkhc Zpz_sc03461.1.g00020.1.am.mkhc Zpz_sc03461.1.g00060.1.sm.mk Zpz_sc03463.1.g00010.1.sm.mk Zpz_sc03464.1.g00010.1.am.mk Zpz_sc03475.1.g00040.1.sm.mkhc Zpz_sc03476.1.g00020.1.am.mk Zpz_sc03478.1.g00050.1.am.mk Zpz_sc03481.1.g00040.1.sm.mk Zpz_sc03483.1.g00010.1.am.mk Zpz_sc03486.1.g00030.1.am.mkhc Zpz_sc03503.1.g00040.1.am.mk
Zpz_sc03521.1.g00040.1.am.mk Zpz_sc03526.1.g00080.1.sm.mk Zpz_sc03529.1.g00020.1.am.mk Zpz_sc03531.1.g00040.1.am.mk Zpz_sc03533.1.g00050.1.sm.mkhc Zpz_sc03534.1.g00040.1.sm.mk Zpz_sc03534.1.g00090.1.sm.mkhc Zpz_sc03543.1.g00030.1.am.mk Zpz_sc03546.1.g00060.1.am.mk Zpz_sc03573.1.g00010.1.am.mkhc Zpz_sc03580.1.g00030.1.sm.mkhc Zpz_sc03582.1.g00070.1.sm.mk Zpz_sc03593.1.g00030.1.sm.mkhc Zpz_sc03603.1.g00050.1.sm.mkhc Zpz_sc03629.1.g00070.1.am.mk Zpz_sc03630.1.g00020.1.sm.mk Zpz_sc03633.1.g00020.1.am.mk Zpz_sc03633.1.g00030.1.sm.mkhc Zpz_sc03635.1.g00020.1.am.mk Zpz_sc03643.1.g00020.1.sm.mk Zpz_sc03643.1.g00050.1.am.mk Zpz_sc03645.1.g00010.1.sm.mk Zpz_sc03645.1.g00020.1.am.mk Zpz_sc03667.1.g00010.1.am.mk Zpz_sc03677.1.g00010.1.am.mk
Zpz_sc03680.1.g00030.1.am.mk Zpz_sc03711.1.g00040.1.am.mk Zpz_sc03713.1.g00030.1.am.mk Zpz_sc03735.1.g00030.1.am.mk Zpz_sc03737.1.g00010.1.am.mk Zpz_sc03741.1.g00060.1.am.mk Zpz_sc03743.1.g00010.1.am.mk Zpz_sc03743.1.g00020.1.sm.mk Zpz_sc03751.1.g00030.1.sm.mk Zpz_sc03796.1.g00010.1.sm.mkhc Zpz_sc03798.1.g00010.1.sm.mk Zpz_sc03802.1.g00030.1.am.mk Zpz_sc03804.1.g00030.1.am.mk Zpz_sc03813.1.g00010.1.am.mk Zpz_sc03813.1.g00030.1.am.mk Zpz_sc03818.1.g00030.1.sm.mk Zpz_sc03823.1.g00030.1.am.mk Zpz_sc03840.1.g00010.1.am.mk Zpz_sc03841.1.g00020.1.am.mk Zpz_sc03854.1.g00020.1.sm.mkhc Zpz_sc03855.1.g00050.1.am.mk Zpz_sc03856.1.g00010.1.am.mkhc Zpz_sc03881.1.g00020.1.am.mkhc Zpz_sc03890.1.g00020.1.am.mk Zpz_sc03908.1.g00010.1.sm.mkhc
Zpz_sc03909.1.g00020.1.am.mk Zpz_sc03924.1.g00010.1.am.mk Zpz_sc03940.1.g00020.1.sm.mk Zpz_sc03949.1.g00050.1.am.mk Zpz_sc03959.1.g00040.1.sm.mkhc Zpz_sc03988.1.g00060.1.am.mkhc Zpz_sc04026.1.g00020.1.sm.mk Zpz_sc04026.1.g00060.1.am.mk Zpz_sc04030.1.g00010.1.am.mk Zpz_sc04050.1.g00070.1.am.mk Zpz_sc04051.1.g00010.1.am.mkhc Zpz_sc04063.1.g00030.1.am.mk Zpz_sc04065.1.g00020.1.sm.mkhc Zpz_sc04084.1.g00020.1.am.mk Zpz_sc04091.1.g00020.1.sm.mk Zpz_sc04092.1.g00010.1.am.mk Zpz_sc04103.1.g00040.1.am.mk Zpz_sc04109.1.g00020.1.am.mk Zpz_sc04109.1.g00030.1.am.mk Zpz_sc04125.1.g00010.1.am.mk Zpz_sc04125.1.g00020.1.am.mk Zpz_sc04144.1.g00010.1.sm.mk Zpz_sc04147.1.g00010.1.sm.mkhc Zpz_sc04160.1.g00010.1.am.mk Zpz_sc04170.1.g00040.1.am.mk
Zpz_sc04174.1.g00040.1.sm.mk Zpz_sc04194.1.g00010.1.am.mk Zpz_sc04196.1.g00010.1.am.mk Zpz_sc04211.1.g00020.1.am.mk Zpz_sc04215.1.g00010.1.am.mk Zpz_sc04234.1.g00020.1.am.mk Zpz_sc04237.1.g00010.1.sm.mk Zpz_sc04283.1.g00020.1.am.mk Zpz_sc04298.1.g00010.1.sm.mkhc Zpz_sc04299.1.g00060.1.es.mkhc Zpz_sc04302.1.g00040.1.am.mk Zpz_sc04320.1.g00020.1.sm.mk Zpz_sc04328.1.g00010.1.am.mk Zpz_sc04358.1.g00010.1.am.mk Zpz_sc04361.1.g00010.1.am.mk Zpz_sc04363.1.g00020.1.sm.mkhc Zpz_sc04365.1.g00010.1.sm.mk Zpz_sc04374.1.g00030.1.am.mk Zpz_sc04374.1.g00040.1.am.mk Zpz_sc04375.1.g00020.1.sm.mk Zpz_sc04387.1.g00030.1.am.mk Zpz_sc04390.1.g00010.1.am.mk Zpz_sc04403.1.g00040.1.am.mk Zpz_sc04405.1.g00030.1.sm.mk Zpz_sc04413.1.g00030.1.am.mk
Zpz_sc04418.1.g00020.1.sm.mkhc Zpz_sc04428.1.g00010.1.sm.mk Zpz_sc04450.1.g00040.1.am.mk Zpz_sc04461.1.g00020.1.am.mk Zpz_sc04464.1.g00040.1.sm.mkhc Zpz_sc04480.1.g00020.1.am.mk Zpz_sc04492.1.g00020.1.am.mk Zpz_sc04492.1.g00030.1.am.mk Zpz_sc04509.1.g00030.1.am.mk Zpz_sc04519.1.g00020.1.am.mk Zpz_sc04527.1.g00010.1.am.mk Zpz_sc04528.1.g00020.1.sm.mk Zpz_sc04544.1.g00010.1.am.mk Zpz_sc04544.1.g00020.1.am.mk Zpz_sc04569.1.g00040.1.sm.mk Zpz_sc04603.1.g00050.1.am.mk Zpz_sc04612.1.g00010.1.am.mk Zpz_sc04629.1.g00040.1.am.mk Zpz_sc04630.1.g00020.1.am.mk Zpz_sc04644.1.g00020.1.am.mk Zpz_sc04696.1.g00020.1.sm.mk Zpz_sc04706.1.g00020.1.sm.mkhc Zpz_sc04733.1.g00010.1.am.mk Zpz_sc04748.1.g00010.1.am.mk Zpz_sc04751.1.g00010.1.sm.mk
Zpz_sc04772.1.g00010.1.am.mk Zpz_sc04799.1.g00010.1.am.mk Zpz_sc04818.1.g00010.1.am.mkhc Zpz_sc04832.1.g00020.1.am.mkhc Zpz_sc04836.1.g00010.1.am.mk Zpz_sc04852.1.g00020.1.am.mkhc Zpz_sc04861.1.g00010.1.am.mkhc Zpz_sc04882.1.g00010.1.am.mk Zpz_sc04893.1.g00020.1.am.mk Zpz_sc04900.1.g00030.1.am.mk Zpz_sc04903.1.g00010.1.sm.mk Zpz_sc04925.1.g00010.1.am.mk Zpz_sc04947.1.g00010.1.am.mk Zpz_sc04947.1.g00030.1.sm.mk Zpz_sc04958.1.g00020.1.am.mk Zpz_sc04975.1.g00030.1.am.mk Zpz_sc04979.1.g00040.1.sm.mk Zpz_sc05026.1.g00020.1.sm.mkhc Zpz_sc05026.1.g00040.1.am.mk Zpz_sc05041.1.g00010.1.am.mk Zpz_sc05043.1.g00010.1.am.mk Zpz_sc05089.1.g00010.1.sm.mkhc Zpz_sc05109.1.g00010.1.am.mk Zpz_sc05111.1.g00010.1.am.mk Zpz_sc05122.1.g00010.1.am.mk
Zpz_sc05138.1.g00020.1.am.mk Zpz_sc05141.1.g00020.1.am.mk Zpz_sc05145.1.g00020.1.am.mk Zpz_sc05169.1.g00030.1.sm.mkhc Zpz_sc05198.1.g00020.1.am.mk Zpz_sc05210.1.g00010.1.am.mk Zpz_sc05214.1.g00050.1.am.mk Zpz_sc05227.1.g00030.1.sm.mkhc Zpz_sc05229.1.g00010.1.am.mk Zpz_sc05237.1.g00010.1.sm.mkhc Zpz_sc05251.1.g00010.1.am.mk Zpz_sc05278.1.g00020.1.am.mk Zpz_sc05278.1.g00030.1.sm.mk Zpz_sc05302.1.g00010.1.sm.mk Zpz_sc05317.1.g00010.1.am.mk Zpz_sc05323.1.g00010.1.am.mk Zpz_sc05328.1.g00010.1.am.mk Zpz_sc05328.1.g00030.1.sm.mk Zpz_sc05361.1.g00010.1.am.mk Zpz_sc05368.1.g00010.1.sm.mk Zpz_sc05379.1.g00010.1.am.mk Zpz_sc05388.1.g00020.1.am.mk Zpz_sc05423.1.g00010.1.sm.mk Zpz_sc05425.1.g00010.1.am.mk Zpz_sc05447.1.g00010.1.am.mk
Zpz_sc05459.1.g00010.1.am.mk Zpz_sc05463.1.g00010.1.am.mk Zpz_sc05486.1.g00020.1.am.mk Zpz_sc05490.1.g00010.1.am.mk Zpz_sc05592.1.g00010.1.am.mk Zpz_sc05615.1.g00010.1.am.mk Zpz_sc05671.1.g00010.1.am.mkhc Zpz_sc05793.1.g00010.1.am.mk Zpz_sc05822.1.g00020.1.am.mk Zpz_sc05872.1.g00010.1.am.mk Zpz_sc05873.1.g00020.1.sm.mk Zpz_sc05903.1.g00010.1.sm.mk Zpz_sc05917.1.g00010.1.am.mk Zpz_sc05969.1.g00010.1.am.mk Zpz_sc05969.1.g00020.1.sm.mk Zpz_sc05987.1.g00010.1.am.mk Zpz_sc06106.1.g00030.1.am.mk Zpz_sc06109.1.g00010.1.am.mk Zpz_sc06159.1.g00010.1.sm.mkhc Zpz_sc06164.1.g00010.1.sm.mk Zpz_sc06186.1.g00010.1.am.mk Zpz_sc06224.1.g00010.1.am.mk Zpz_sc06278.1.g00020.1.am.mk Zpz_sc06285.1.g00010.1.am.mk Zpz_sc06328.1.g00010.1.am.mk
Zpz_sc06418.1.g00010.1.am.mk Zpz_sc06428.1.g00010.1.sm.mk Zpz_sc06429.1.g00010.1.am.mk Zpz_sc06486.1.g00020.1.sm.mk Zpz_sc06486.1.g00030.1.am.mk Zpz_sc06537.1.g00010.1.am.mk Zpz_sc06589.1.g00020.1.am.mk Zpz_sc06702.1.g00010.1.am.mk Zpz_sc06750.1.g00010.1.sm.mk Zpz_sc06750.1.g00020.1.sm.mkhc Zpz_sc06915.1.g00010.1.am.mk Zpz_sc06929.1.g00010.1.am.mk Zpz_sc07045.1.g00010.1.am.mk Zpz_sc07187.1.g00010.1.am.mk Zpz_sc07406.1.g00010.1.am.mk Zpz_sc07825.1.g00010.1.sm.mk Zpz_sc07859.1.g00010.1.am.mk Zpz_sc07888.1.g00010.1.am.mk Zpz_sc07957.1.g00010.1.am.mk Zpz_sc08080.1.g00010.1.sm.mk Zpz_sc08155.1.g00010.1.am.mk Zpz_sc08173.1.g00010.1.am.mk Zpz_sc08846.1.g00010.1.am.mk Zpz_sc08914.1.g00010.1.am.mk Zpz_sc09125.1.g00010.1.am.mk
Zpz_sc09451.1.g00010.1.am.mk Zpz_sc09480.1.g00010.1.am.mk Zpz_sc10090.1.g00010.1.am.mk Zpz_sc10101.1.g00010.1.am.mk Zpz_sc11152.1.g00010.1.sm.mk
